NAD(+) biosynthesis in Mammaliicoccus stepanovicii

Class: Cofactor biosynthesis. Proteins placed by automatic annotation (unreviewed entries).

Sub-pathway: nicotinate D-ribonucleotide from nicotinate
Step 1 of 1: nicotinate phosphoribosyltransferase (EC 6.3.4.21). Genes: SAMEA4384403_00780 (A0A239YT12)
  5-phospho-alpha-D-ribose 1-diphosphate + nicotinate + ATP + H2O = nicotinate beta-D-ribonucleotide + ADP + phosphate + diphosphate [RHEA:36163]

Sub-pathway: deamido-NAD(+) from nicotinate D-ribonucleotide
Step 1 of 1: nicotinate-nucleotide adenylyltransferase (EC 2.7.7.18). Genes: nadD (SAMEA4384403_01166, A0A239Z435)
  nicotinate beta-D-ribonucleotide + ATP + H(+) = deamido-NAD(+) + diphosphate [RHEA:22860]

Sub-pathway: NAD(+) from deamido-NAD(+) (ammonia route)
Step 1 of 1: NAD(+) synthase (EC 6.3.1.5). Genes: nadE (SAMEA4384403_00781, A0A239YUK3)
  deamido-NAD(+) + NH4(+) + ATP = AMP + diphosphate + NAD(+) + H(+) [RHEA:21188]

Sub-pathway: quinolinate from L-kynurenine
Step 2 of 3: kynureninase (EC 3.7.1.3). Genes: kynU (SAMEA4384403_00151, A0A239Y9X0)
  3-hydroxy-L-kynurenine + H2O = 3-hydroxyanthranilate + L-alanine + H(+) [RHEA:25143]
  L-kynurenine + H2O = anthranilate + L-alanine + H(+) [RHEA:16813]
